Pyrimidine synthesis in Eremococcus coleocola ACS 139 V Col8
Subsystem of AGORA2 Eremococcus coleocola ACS 139 V Col8, a genome-scale metabolic model of Eremococcus coleocola ACS 139 V Col8, version 2.01. It holds 18 reactions and 9 genes.

1. CTP Synthase (Glutamine), EC 6.3.4.2
   ATP + L-glutamine + H2O + UTP -> ADP + CTP + L-glutamate + 2 H+ + phosphate  (cytosol)

2. Orotidine-5-phosphate pyrophosphate phosphoribosyltransferase, EC 2.4.2.10
   Orotate + 5-Phospho-alpha-D-ribose 1-diphosphate -> Orotidine 5-phosphate + Diphosphate  (cytosol)
   Genes: HMPREF9257_RS07515

3. Orotidine-5-Phosphate Decarboxylase, EC 4.1.1.23
   H+ + Orotidine 5-phosphate -> CO2 + UMP  (cytosol)
   Genes: HMPREF9257_RS07510

4. Uridine Kinase (ATP:Uridine), EC 2.7.1.213, 2.7.1.48
   ATP + Uridine -> ADP + H+ + UMP  (cytosol)
   Genes: HMPREF9257_RS04400

5. cytidine kinase (dCTP:Cytidine), EC 2.7.1.48
   Cytidine + dCTP -> CMP + dCDP + H+  (cytosol)
   Genes: HMPREF9257_RS04400

6. cytidine kinase (dUTP:Cytidine), EC 2.7.1.48
   Cytidine + dUTP -> CMP + dUDP + H+  (cytosol)
   Genes: HMPREF9257_RS04400

7. cytidine kinase (dATP:Cytidine), EC 2.7.1.48
   Cytidine + dATP -> CMP + dADP + H+  (cytosol)
   Genes: HMPREF9257_RS04400

8. cytidine kinase (dGTP:Cytidine), EC 2.7.1.48
   Cytidine + dGTP -> CMP + dGDP + H+  (cytosol)
   Genes: HMPREF9257_RS04400

9. cytidine kinase (dTTP:Cytidine), EC 2.7.1.48
   Cytidine + dTTP -> CMP + dTDP + H+  (cytosol)
   Genes: HMPREF9257_RS04400

10. uridine kinase (GTP:Uridine), EC 2.7.1.48
   GTP + Uridine -> GDP + H+ + UMP  (cytosol)
   Genes: HMPREF9257_RS04400

11. uridine kinase (ITP:Uridine), EC 2.7.1.48
   ITP(3-) + Uridine -> H+ + IDP(3-) + UMP  (cytosol)
   Genes: HMPREF9257_RS04400

12. uridine kinase (UTP:Uridine), EC 2.7.1.48
   Uridine + UTP -> H+ + UDP + UMP  (cytosol)
   Genes: HMPREF9257_RS04400

13. uridine kinase (dCTP:Uridine), EC 2.7.1.48
   dCTP + Uridine -> dCDP + H+ + UMP  (cytosol)
   Genes: HMPREF9257_RS04400

14. uridine kinase (dUTP:Uridine), EC 2.7.1.48
   dUTP + Uridine -> dUDP + H+ + UMP  (cytosol)
   Genes: HMPREF9257_RS04400

15. uridine kinase (dATP:Uridine), EC 2.7.1.48
   dATP + Uridine -> dADP + H+ + UMP  (cytosol)
   Genes: HMPREF9257_RS04400

16. uridine kinase (dGTP:Uridine), EC 2.7.1.48
   dGTP + Uridine -> dGDP + H+ + UMP  (cytosol)
   Genes: HMPREF9257_RS04400

17. uridine kinase (dTTP:Uridine), EC 2.7.1.48
   dTTP + Uridine -> dTDP + H+ + UMP  (cytosol)
   Genes: HMPREF9257_RS04400

18. yUMP synthetase, EC 4.2.1.70
   alpha-D-Ribose 5-phosphate + uracil <-> H2O + Pseudouridine 5-phosphate  (cytosol)
   Genes: (HMPREF9257_RS02035 and HMPREF9257_RS06455) or (unknown gene and HMPREF9257_RS00365 and unknown gene and HMPREF9257_RS00215 and (HMPREF9257_RS02805 or HMPREF9257_RS05990) and unknown gene)

Genes: HMPREF9257_RS07510, HMPREF9257_RS07515, HMPREF9257_RS04400, HMPREF9257_RS02035, HMPREF9257_RS06455, HMPREF9257_RS00365, HMPREF9257_RS00215, HMPREF9257_RS02805, HMPREF9257_RS05990